Pathway: Pantothenate and CoA biosynthesis - Iodobacter fluviatilis
KEGG pathway ifl00770
Organism: Iodobacter fluviatilis (Prokaryotes > Bacteria > Betaproteobacteria > Iodobacter)
Derived from the reference map by orthology, which does not show that the pathway is active here.
Only part of this genome's gene assignments is listed here.
Class: Metabolism > Metabolism of cofactors and vitamins

## Coenzyme A biosynthesis, pantothenate => CoA (module M00120, complete in this genome)
Step 1: Pantothenate => D-4'-Phosphopantothenate. Reaction R03018.
Step 2: D-4'-Phosphopantothenate => (R)-4'-Phosphopantothenoyl-L-cysteine. CTP + D-4'-Phosphopantothenate + L-Cysteine <=> CMP + Diphosphate + (R)-4'-Phosphopantothenoyl-L-cysteine (R04231, EC 6.3.2.5). Catalysed by phosphopantothenoylcysteine decarboxylase / phosphopantothenate---cysteine ligase: coaBC (C1H71_01030).
Step 3: (R)-4'-Phosphopantothenoyl-L-cysteine => Pantetheine 4'-phosphate. (R)-4'-Phosphopantothenoyl-L-cysteine <=> Pantetheine 4'-phosphate + CO2 (R03269, EC 4.1.1.36). Catalysed by phosphopantothenoylcysteine decarboxylase / phosphopantothenate---cysteine ligase: coaBC.
Step 4: Pantetheine 4'-phosphate <=> Dephospho-CoA. ATP + Pantetheine 4'-phosphate <=> Diphosphate + Dephospho-CoA (R03035, EC 2.7.7.3). Catalysed by pantetheine-phosphate adenylyltransferase: coaD (C1H71_06095).
Step 5: Dephospho-CoA => CoA. Reaction R00130.

## Further reactions
3-Methyl-2-oxobutanoic acid => 2-Dehydropantoate. 5,10-Methylenetetrahydrofolate + 3-Methyl-2-oxobutanoic acid + H2O <=> Tetrahydrofolate + 2-Dehydropantoate (R01226, EC 2.1.2.11). Catalysed by 3-methyl-2-oxobutanoate hydroxymethyltransferase: panB (C1H71_12945).
L-Aspartate => beta-Alanine. L-Aspartate <=> beta-Alanine + CO2 (R00489, EC 4.1.1.11). Catalysed by aspartate 1-decarboxylase: C1H71_04025.
CoA + Apo-[acyl-carrier protein] => Acyl-carrier protein + Adenosine 3',5'-bisphosphate. CoA + Apo-[acyl-carrier protein] <=> Adenosine 3',5'-bisphosphate + Acyl-carrier protein (R01625, EC 2.7.8.-). Catalysed by 4'-phosphopantetheinyl transferase: C1H71_07960, C1H71_08650.
Pyruvate => (S)-2-Acetolactate. (S)-2-Acetolactate + CO2 <=> 2 Pyruvate (R00226, EC 2.2.1.6). Catalysed by acetolactate synthase I/II/III large subunit: ilvB (C1H71_10290); acetolactate synthase I/III small subunit: C1H71_10285.

## Modules complete in this genome
Valine/isoleucine biosynthesis, pyruvate => valine / 2-oxobutanoate => isoleucine (M00019)
Coenzyme A biosynthesis, pantothenate => CoA (M00120)
